Pathway: Polyketide sugar unit biosynthesis - Brevibacillus humidisoli
KEGG pathway bhui00523
Organism: Brevibacillus humidisoli (Prokaryotes > Bacteria > Bacilli > Brevibacillus)
The steps and any description are KEGG's general ones. This genome's genes are matched to them by orthology.
Class: Metabolism > Metabolism of terpenoids and polyketides

dTDP-L-Rha biosynthesis, Glc-1P => dTDP-L-Rha (module M00793, complete in this genome)
(1) D-Glucose 1-phosphate => dTDP-glucose. dTTP + D-Glucose 1-phosphate <=> Diphosphate + dTDP-glucose (R02328, EC 2.7.7.24). Catalysed by glucose-1-phosphate thymidylyltransferase: LOK74_08610.
(2) dTDP-glucose => dTDP-4-oxo-6-deoxy-D-glucose. dTDP-glucose <=> dTDP-4-oxo-6-deoxy-D-glucose + H2O (R06513, EC 4.2.1.46). Catalysed by dTDP-glucose 4,6-dehydratase: rfbB (LOK74_08620).
(3) dTDP-4-oxo-6-deoxy-D-glucose <=> dTDP-4-dehydro-beta-L-rhamnose (R06514, EC 5.1.3.13). Catalysed by dTDP-4-dehydrorhamnose 3,5-epimerase: LOK74_08615.
(4) dTDP-4-dehydro-beta-L-rhamnose => dTDP-L-rhamnose. dTDP-L-rhamnose + NADP+ <=> dTDP-4-dehydro-beta-L-rhamnose + NADPH + H+ (R02777, EC 1.1.1.133). Catalysed by dTDP-4-dehydrorhamnose reductase: rfbD (LOK74_08625).

Modules complete in this genome
* dTDP-L-Rha biosynthesis, Glc-1P => dTDP-L-Rha (M00793)
